Organism: Shigella dysenteriae Sd197, genome GCF_000012005.1 (Gammaproteobacteria); 3 of 3 orthologous groups of one pathway present.

- LipA, Lipoate synthase (COG0320; EC 2.8.1.8): SDY_RS02680 (WP_000042632.1, 321 aa)
- LipB, Lipoate-protein ligase B (COG0321; EC 2.3.1.181): SDY_RS02690 (WP_000284027.1, 213 aa)
- LplA, Lipoate-protein ligase A (COG0095; EC 6.3.1.20): SDY_RS23015 (WP_000105898.1, 338 aa)

Pathway or system: Lipoate biosynthesis.
